Vitamin B6 metabolism in Acutalibacter muris KB18
Subsystem of AGORA2 Acutalibacter muris KB18, a genome-scale metabolic model of Acutalibacter muris KB18, version 2.01. It holds 7 reactions and 4 genes.

1. Erythrose 4-phosphate dehydrogenase, EC 1.2.1.72
   D-Erythrose 4-phosphate + H2O + NAD+ <-> 4-Phospho-D-erythronate + 2 H+ + NADH  (cytosol)
   Genes: ADH66_RS13725
   MetaNetX MNXR1822

2. Pyridoxine biosynthesis glutamine amidotransferase, EC 2.4.2.-
   Glyceraldehyde 3-phosphate + L-glutamine + D-ribulose 5-phosphate(2-) -> L-glutamate + 3 H2O + H+ + phosphate + Pyridoxal 5-phosphate  (cytosol)
   MetaNetX MNXR79873

3. O-Phospho-4-hydroxy-L-threonine:2-oxoglutarate aminotransferase, EC 2.6.1.52
   L-glutamate + 2-Oxo-3-hydroxy-4-phosphobutanoate <-> 2-Oxoglutarate + O-Phospho-4-hydroxy-L-threonine  (cytosol)
   Genes: ADH66_RS14145
   MetaNetX MNXR32039

4. 4-Hydroxy-L-threonine synthase, EC 4.2.3.1
   H2O + O-Phospho-4-hydroxy-L-threonine -> 4-Hydroxy-L-threonine + phosphate  (cytosol)
   Genes: ADH66_RS09045
   MetaNetX MNXR239

5. Pyridoxamine Kinase, EC 2.7.1.35
   ATP + Pyridoxamine -> ADP + H+ + Pyridoxamine 5-phosphate  (cytosol)
   Genes: ADH66_RS06425
   Rhea 25107; KEGG R02493; MetaNetX MNXR103357

6. Pyridoxal Kinase, EC 2.7.1.35
   ATP + Pyridoxal -> ADP + H+ + Pyridoxal 5-phosphate  (cytosol)
   Genes: ADH66_RS06425
   Rhea 10227; KEGG R00174; MetaNetX MNXR103361

7. Pyridoxine Kinase, EC 2.7.1.35
   ATP + Pyridoxine -> ADP + H+ + Pyridoxine 5-phosphate  (cytosol)
   Genes: ADH66_RS06425
   Rhea 25111; KEGG R01909; MetaNetX MNXR103362